Organism: Triticum aestivum
Source: MapMan bin assignment (PLAZA 5.0)

Genes assigned to this bin (2):
- LOC123151298 (serine/threonine-protein phosphatase 7)
- LOC123158389 (serine/threonine-protein phosphatase 7)

MapMan bin: Protein modification > phosphorylation > protein serine/threonine phosphatase superfamily > PPP Fe-Zn-dependent phosphatase families > PP7-class phosphatase
Identifier: 18.4.25.1.6
Parent bin: Protein modification > phosphorylation > protein serine/threonine phosphatase superfamily > PPP Fe-Zn-dependent phosphatase families
